Protein homeostasis > proteolysis > cysteine-type peptidase activities
Eucalyptus grandis, MapMan bin assignment (PLAZA 5.0)

Identifier: 19.4.1
Parent bin: Protein homeostasis > proteolysis
Child terms with annotated genes: Protein homeostasis > proteolysis > cysteine-type peptidase activities > C1-class protease (Papain) (73); Protein homeostasis > proteolysis > cysteine-type peptidase activities > C2-class calcium-activated protease (Phytocalpain) (1); Protein homeostasis > proteolysis > cysteine-type peptidase activities > C13-class asparaginyl endopeptidase (Legumain) (8); Protein homeostasis > proteolysis > cysteine-type peptidase activities > C15-class pyrrolidone-carboxylate peptidase (3); Protein homeostasis > proteolysis > cysteine-type peptidase activities > C26-class gamma-glutamyl peptidase (4); Protein homeostasis > proteolysis > cysteine-type peptidase activities > C50-class protease separase (AESP) (1); Protein homeostasis > proteolysis > cysteine-type peptidase activities > C97-class peptidase (PPPDE) (11)

Protein homeostasis > proteolysis > cysteine-type peptidase activities > C1-class protease (Papain) (73):
- LOC104444818 (zingipain-2)
- Eucgr.C00810
- LOC104440905 (senescence-specific cysteine protease SAG12)
- LOC104418532 (cysteine proteinase COT44)
- LOC104447866 (low-temperature-induced cysteine proteinase)
- LOC104446930 (zingipain-1)
- Eucgr.L00921
- Eucgr.E02720
- Eucgr.D00495
- LOC108959571 (actinidain-like)
- Eucgr.E03413
- LOC104434822 (senescence-specific cysteine protease SAG39)
- LOC104440910 (senescence-specific cysteine protease SAG12)
- LOC104447265 (zingipain-2)
- LOC104448798 (cysteine protease RD19A)
- LOC104440904 (senescence-specific cysteine protease SAG12)
- LOC104440903 (zingipain-2)
- LOC104436415 (thiol protease aleurain)
- LOC104423542 (probable cysteine protease RD19D)
- Eucgr.C00809
- LOC104449302 (low-temperature-induced cysteine proteinase)
- LOC104442614 (senescence-specific cysteine protease SAG12)
- LOC104436411 (thiol protease aleurain)
- LOC104446921 (zingipain-2)
- LOC104442616 (senescence-specific cysteine protease SAG12)
- LOC104442619 (zingipain-2)
- LOC104440913 (senescence-specific cysteine protease SAG39)
- LOC104442613 (senescence-specific cysteine protease SAG12)
- LOC104418867 (cysteine protease RD19A)
- LOC104418520 (cysteine proteinase COT44)
- LOC104447276 (zingipain-2)
- LOC104457093 (vignain)
- LOC104440909 (senescence-specific cysteine protease SAG12)
- LOC104446993 (zingipain-2)
- Eucgr.E02715
- Eucgr.E02263
- LOC104453361 (probable cysteine protease RD19B)
- LOC104447282 (zingipain-2)
- LOC104440908 (senescence-specific cysteine protease SAG12)
- LOC104427273 (senescence-specific cysteine protease SAG39)
- Eucgr.C00812
- LOC104446869 (ervatamin-B)
- LOC104442611 (senescence-specific cysteine protease SAG12)
- Eucgr.E02723
- LOC104448980 (low-temperature-induced cysteine proteinase)
- LOC104434826 (senescence-specific cysteine protease SAG39)
- Eucgr.L00918
- LOC104451138 (cysteine proteinase RD21A)
- Eucgr.F02043
- LOC104424990 (senescence-specific cysteine protease SAG39)
- LOC104428999 (ervatamin-B)
- LOC104446916 (ananain)
- LOC104446992 (zingipain-2)
- LOC104440907 (senescence-specific cysteine protease SAG12)
- LOC104439005 (pro-cathepsin H-like)
- LOC104436414 (thiol protease aleurain)
- LOC104426207 (vignain)
- LOC104450337 (cysteine protease XCP2)
- LOC104434820 (senescence-specific cysteine protease SAG39)
- Eucgr.E02722
- LOC104442618 (ervatamin-B)
- LOC104427272 (senescence-specific cysteine protease SAG39)
- Eucgr.L02727
- Eucgr.D00501
- LOC104428994 (zingipain-2)
- LOC104442620 (zingipain-2)
- LOC104457358 (cysteine proteinase COT44)
- LOC104428995 (ervatamin-B)
- LOC104434154 (cathepsin B-like protease 2)
- Eucgr.E02718
- Eucgr.E02726
- LOC104434821 (senescence-specific cysteine protease SAG39)
- LOC104434827 (senescence-specific cysteine protease SAG39)

Protein homeostasis > proteolysis > cysteine-type peptidase activities > C2-class calcium-activated protease (Phytocalpain) (1):
- LOC104422282 (calpain-type cysteine protease DEK1)

Protein homeostasis > proteolysis > cysteine-type peptidase activities > C13-class asparaginyl endopeptidase (Legumain) (8):
LOC104423282, LOC104441879, LOC104423283, LOC104439968, LOC104437823, LOC104423281, LOC104424218, Eucgr.C03943

Protein homeostasis > proteolysis > cysteine-type peptidase activities > C15-class pyrrolidone-carboxylate peptidase (3):
- LOC104414175 (pyrrolidone-carboxylate peptidase)
- LOC104456889 (pyrrolidone-carboxylate peptidase 1)
- LOC104414177 (uncharacterized LOC104414177)

Protein homeostasis > proteolysis > cysteine-type peptidase activities > C26-class gamma-glutamyl peptidase (4):
- LOC104436013 (gamma-glutamyl peptidase 5)
- LOC104436014 (gamma-glutamyl peptidase 5)
- LOC104419875 (gamma-glutamyl peptidase 5)
- LOC104419874 (gamma-glutamyl peptidase 5)

Protein homeostasis > proteolysis > cysteine-type peptidase activities > C50-class protease separase (AESP) (1):
- LOC104455025 (separase)

Protein homeostasis > proteolysis > cysteine-type peptidase activities > C97-class peptidase (PPPDE) (11):
LOC104443649 LOC104422918 LOC104436652 LOC104417724 Eucgr.J02626 LOC104453502 LOC104450618 LOC104438502 LOC104424445 LOC104425740 LOC104425745
